# Phytohormone action > salicylic acid > perception and signal transduction

Organism: Musa acuminata
Source: MapMan bin assignment (PLAZA 5.0)

Phytohormone action > salicylic acid > perception and signal transduction > receptor protein (NPR3/4) (2):
Ma04_g38570, Ma05_g02080

Phytohormone action > salicylic acid > perception and signal transduction > receptor protein (NPR1) (6):
Ma03_g27100, Ma02_g18450, Ma03_g16200, Ma07_g09020, Ma08_g05340, Ma06_g02690

Identifier: 11.8.2
Parent bin: Phytohormone action > salicylic acid
Child terms with annotated genes: Phytohormone action > salicylic acid > perception and signal transduction > receptor protein (NPR3/4) (2); Phytohormone action > salicylic acid > perception and signal transduction > receptor protein (NPR1) (6)
